Organism: Devosia epidermidihirudinis. Proteins placed by automatic annotation (unreviewed entries).

Other members. Genes: acpP (WH87_05960, A0A0F5QG32)

Pathway: KDO(2)-lipid A biosynthesis (glycolipid biosynthesis) in Devosia epidermidihirudinis.
